# Protein translocation > peroxisome > importomer translocation system > cargo-receptor docking complex > component Pex13

Organism: Carica papaya
Source: MapMan bin assignment (PLAZA 5.0)

Genes assigned to this bin (1):
- Cpa.g.sc8.23

Identifier: 23.4.1.2.1
Parent bin: Protein translocation > peroxisome > importomer translocation system > cargo-receptor docking complex
